# Ribosome - Tsukamurella paurometabola
KEGG pathway tpr03010
Organism: Tsukamurella paurometabola (Prokaryotes > Bacteria > Actinomycetota > Tsukamurella)
Derived from the reference map by orthology, which does not show that the pathway is active here.
Class: Genetic Information Processing > Translation

[Genes]
  Tpau_R0029: 16S ribosomal RNA [K01977]
  Tpau_0743: large subunit ribosomal protein L1 [K02863]
  Tpau_0750: large subunit ribosomal protein L10 [K02864]
  Tpau_0742: large subunit ribosomal protein L11 [K02867]
  Tpau_0869: ribosomal protein L13 [K02871]
  Tpau_3421: large subunit ribosomal protein L14 [K02874]
  Tpau_3398: large subunit ribosomal protein L15 [K02876]
  Tpau_3428: large subunit ribosomal protein L16 [K02878]
  Tpau_3381: large subunit ribosomal protein L17 [K02879]
  Tpau_3401: large subunit ribosomal protein L18 [K02881]
  Tpau_2416: large subunit ribosomal protein L20 [K02887]
  Tpau_1473: large subunit ribosomal protein L21 [K02888]
  Tpau_3430: large subunit ribosomal protein L22 [K02890]
  Tpau_3433: large subunit ribosomal protein L23 [K02892]
  Tpau_3420: large subunit ribosomal protein L24 [K02895]
  Tpau_3209: large subunit ribosomal protein L25 [K02897]
  Tpau_1474: large subunit ribosomal protein L27 [K02899]
  Tpau_2835: ribosomal protein L28 [K02902]
  Tpau_3427: large subunit ribosomal protein L29 [K02904]
  Tpau_3435: large subunit ribosomal protein L3 [K02906]
  Tpau_3399: large subunit ribosomal protein L30 [K02907]
  Tpau_3288: large subunit ribosomal protein L32 [K02911]
  Tpau_4243: large subunit ribosomal protein L34 [K02914]
  Tpau_2417: large subunit ribosomal protein L35 [K02916]
  Tpau_3386: large subunit ribosomal protein L36 [K02919]
  Tpau_3434: large subunit ribosomal protein L4 [K02926]
  Tpau_3419: large subunit ribosomal protein L5 [K02931]
  Tpau_3402: large subunit ribosomal protein L6 [K02933]
  Tpau_0751: large subunit ribosomal protein L7/L12 [K02935]
  Tpau_4166: large subunit ribosomal protein L9 [K02939]
  Tpau_2435: small subunit ribosomal protein S1 [K02945]
  Tpau_3384: small subunit ribosomal protein S11 [K02948]
  Tpau_3469: small subunit ribosomal protein S12 [K02950]
  Tpau_3385: small subunit ribosomal protein S13 [K02952]
  Tpau_1734: small subunit ribosomal protein S15 [K02956]
  Tpau_1617: small subunit ribosomal protein S16 [K02959]
  Tpau_3426: small subunit ribosomal protein S17 [K02961]
  Tpau_3431: small subunit ribosomal protein S19 [K02965]
  Tpau_1668: small subunit ribosomal protein S2 [K02967]
  Tpau_3429: small subunit ribosomal protein S3 [K02982]
  Tpau_3383: small subunit ribosomal protein S4 [K02986]
  Tpau_3400: small subunit ribosomal protein S5 [K02988]
  Tpau_4169: small subunit ribosomal protein S6 [K02990]
  Tpau_3468: small subunit ribosomal protein S7 [K02992]
  Tpau_3403: small subunit ribosomal protein S8 [K02994]
  Tpau_0870: small subunit ribosomal protein S9 [K02996]
